One subsystem of EMBL GEMs Streptomyces thermolilacinus SPC6, a genome-scale metabolic model of Streptomyces thermolilacinus SPC6: 4 reactions and 5 genes.
The model file names no subsystems; reactions are grouped by the subsystem or pathway that their identifiers have in BiGG, VMH, KEGG or MetaCyc, so a group may be only a fragment of its pathway.

1. Glycine C acetyltransferase  irreversible, EC 2.3.1.37
   L-2-Amino-3-oxobutanoate + CoA -> Acetyl-CoA + Glycine  (cytosol)
   Genes: WP_023590836.1

2. HSDx, EC 1.1.1.3
   L-Homoserine + NAD+ <-> L-Aspartate 4-semialdehyde + H+ + NADH  (cytosol)
   Genes: WP_028963808.1

3. L-allo-Threonine Aldolase, EC 4.1.2.5
   L-Allo-threonine -> Acetaldehyde + Glycine  (cytosol)
   Genes: WP_023587247.1 or WP_023589987.1 or WP_051203684.1

4. Threonine aldolase, EC 4.1.2.5
   L-Threonine -> Acetaldehyde + Glycine  (cytosol)
   Genes: WP_023587247.1 or WP_023589987.1 or WP_051203684.1

Genes: WP_023590836.1, WP_028963808.1, WP_023587247.1, WP_023589987.1, WP_051203684.1

Subsystem: Glycine, serine, alanine, and threonine metabolism